Complex: Predicted complex RTL8C-SLC25A40
Organism: Homo sapiens
Complex Portal accession: CPX-14154

Components:
RTL8C (Retrotransposon Gag-like protein 8C, UniProt A6ZKI3)
SLC25A40 (Mitochondrial glutathione transporter SLC25A40, UniProt Q8TBP6)

hu.MAP: huMAP3_06358.1
Evidence: machine learning method evidence used in automatic assertion (ECO:0008004)